Organism: Galdieria sulphuraria
Source: MapMan bin assignment (Mercator4 X4, Ensembl Plants 39)

Ketopantoate hydroxymethyltransferase (1):
Gasu_13400

Pantoate:beta-alanine ligase (1):
Gasu_09660

MapMan bin: Coenzyme metabolism > coenzyme A synthesis > pantothenate synthesis
Identifier: 7.4.1
Parent bin: Coenzyme metabolism > coenzyme A synthesis
Child terms with annotated genes: Coenzyme metabolism > coenzyme A synthesis > pantothenate synthesis > ketopantoate hydroxymethyltransferase (1); Coenzyme metabolism > coenzyme A synthesis > pantothenate synthesis > pantoate:beta-alanine ligase (1)
